Purine nucleoside salvage in Maridesulfovibrio gilichinskyi

Class: Purine metabolism. Proteins placed by automatic annotation (unreviewed entries).

Member: purine-nucleoside phosphorylase (EC 2.4.2.1). Genes: SAMN06295933_0448 (A0A1X7C799)
  a purine D-ribonucleoside + phosphate = a purine nucleobase + alpha-D-ribose 1-phosphate [RHEA:19805]
Other members. Genes: SAMN06295933_2284 (A0A1X7DSD3)
